External stimuli response > pathogen > pattern-triggered immunity (PTI) network > fungal elicitor response > chitin receptor protein kinase (CEBiP)
Malus domestica, MapMan bin assignment (PLAZA 5.0)

Identifier: 26.9.1.2.2
Parent bin: External stimuli response > pathogen > pattern-triggered immunity (PTI) network > fungal elicitor response

Genes assigned to this bin (1):
- MD00G1083800
